Glycine biosynthesis in Sphingomonas panacisoli

Class: Amino-acid biosynthesis. Proteins placed by automatic annotation (unreviewed entries).

Sub-pathway: glycine from L-serine
Step 1 of 1: glycine hydroxymethyltransferase (EC 2.1.2.1). Genes: glyA (FPZ24_16560, A0A5B8LL09)
  (6R)-5,10-methylene-5,6,7,8-tetrahydrofolate + glycine + H2O = (6S)-5,6,7,8-tetrahydrofolate + L-serine [RHEA:15481]
